Protein biosynthesis > organelle machinery > plastidial ribosome biogenesis > rRNA maturation > 16S-rRNA methyltransferase (CMAL)
Beta vulgaris subsp. vulgaris, MapMan bin assignment (MapMan store resource 534)

Identifier: 17.6.2.1.3
Parent bin: Protein biosynthesis > organelle machinery > plastidial ribosome biogenesis > rRNA maturation

Genes assigned to this bin (1):
- bv2_035670_ffno
